UDP-alpha-D-xylose biosynthesis in Prochlorococcus marinus str. MIT 9313

Class: Nucleotide-sugar biosynthesis. Proteins placed by automatic annotation (unreviewed entries).

Other members. Genes: rfbB (PMT_1958, Q7V4J3)
